MapMan bin: Coenzyme metabolism > tetrapyrrol biosynthesis > uroporphyrinogen III formation > uroporphyrinogen III synthase
Species: Lonicera japonica
Database: MapMan bin assignment (PLAZA 5.0)
Identifier: 7.12.2.3
Parent bin: Coenzyme metabolism > tetrapyrrol biosynthesis > uroporphyrinogen III formation

Genes assigned to this bin (1):
- Lj4A51T47
